MapMan bin: "misc > nitrilases, nitrile lyases, berberine bridge enzymes, reticuline oxidases, troponine reductases;secondary metabolism > N misc > alkaloid-like;lipid metabolism
Species: Chlamydomonas reinhardtii
Database: MapMan bin assignment (MapMan 3, JGI v5.5)
Parent bin: "misc > nitrilases, nitrile lyases, berberine bridge enzymes, reticuline oxidases, troponine reductases;secondary metabolism > N misc
Child terms with annotated genes: "misc > nitrilases, nitrile lyases, berberine bridge enzymes, reticuline oxidases, troponine reductases;secondary metabolism > N misc > alkaloid-like;lipid metabolism > FA synthesis and FA elongation (1)

"misc > nitrilases, nitrile lyases, berberine bridge enzymes, reticuline oxidases, troponine reductases;secondary metabolism > N misc > alkaloid-like;lipid metabolism > FA synthesis and FA elongation (1):
CHLRE_07g315750v5
